FBLN1
Organism: Homo sapiens
Evidence: text mining, prediction, high-throughput screens or automatic expansion of pathway diagrams; not curated as such by hand
Identifier: P23142
Protein name: Fibulin-1

Text-mined or predicted regulation:
ESR2 (Estrogen receptor beta) induces transcription of FBLN1 [ExTRI; PMID 11850827, 15528301]
DNMT1 (DNA (cytosine-5)-methyltransferase 1) induces transcription of FBLN1 [ExTRI; PMID 11850827]
TFAP2A (Transcription factor AP-2-alpha) induces transcription of FBLN1 [ExTRI, RegNetwork, TRED, DoRothEA confidence D; PMID 11829738]
Transcription factors without a cited paper, each regulates transcription of FBLN1: CEBPA, CTCF, EGR1, FOS, FOXA1, FOXP1, GATA3, HNF4A, MITF, SOX2, STAT1 [PAZAR, DoRothEA confidence D]; FOXO1, FOXP2, HNF4G, HSF1, KLF9, MXI1, MYCN, MYOD1, NR2F6, NR3C1, RUNX2, STAT3, TFAP4, TP63, ZNF750, ZNF92 [ReMap, DoRothEA confidence D]; NR2F1, NR2F2, TWIST1 [ARACNe-GTEx, ReMap, DoRothEA confidence C]; SIX2 [HOCOMOCO, JASPAR, ReMap, DoRothEA confidence C]; TFAP2C [PAZAR, ReMap, DoRothEA confidence B]